A KEGG organism pathway
Organism: Algoriphagus sp. NBT04N3 (Prokaryotes > Bacteria > Bacteroidota > Algoriphagus)
The steps and any description are KEGG's general ones. This genome's genes are matched to them by orthology.

Reaction sequence 1:
(1) L-Glutamate => L-Glutamyl-tRNA(Glu). tRNA(Glu) + L-Glutamate + ATP <=> L-Glutamyl-tRNA(Glu) + Diphosphate + AMP (R05578, EC 6.1.1.17). Catalysed by glutamyl-tRNA synthetase: GYM62_15665.
(2) L-Glutamyl-tRNA(Glu) => (S)-4-Amino-5-oxopentanoate. L-Glutamyl-tRNA(Glu) + NADPH + H+ <=> (S)-4-Amino-5-oxopentanoate + tRNA(Glu) + NADP+ (R04109, EC 1.2.1.70). Catalysed by glutamyl-tRNA reductase: GYM62_05485.
(3) (S)-4-Amino-5-oxopentanoate => 5-Aminolevulinate. 5-Aminolevulinate <=> (S)-4-Amino-5-oxopentanoate (R02272, EC 5.4.3.8). Catalysed by glutamate-1-semialdehyde 2,1-aminomutase: hemL (GYM62_05405).
(4) 5-Aminolevulinate => Porphobilinogen. 2 5-Aminolevulinate <=> Porphobilinogen + 2 H2O (R00036, EC 4.2.1.24). Catalysed by porphobilinogen synthase: hemB (GYM62_13660).
(5) Porphobilinogen => Hydroxymethylbilane. 4 Porphobilinogen + H2O <=> Hydroxymethylbilane + 4 Ammonia (R00084, EC 2.5.1.61). Catalysed by hydroxymethylbilane synthase: hemC (GYM62_13480).
(6) Hydroxymethylbilane => Uroporphyrinogen III. Hydroxymethylbilane <=> Uroporphyrinogen III + H2O (R03165, EC 4.2.1.75). Catalysed by uroporphyrinogen-III synthase: GYM62_15835.
(7) Uroporphyrinogen III => Coproporphyrinogen III. Uroporphyrinogen III <=> Coproporphyrinogen III + 4 CO2 (R03197, EC 4.1.1.37). Catalysed by uroporphyrinogen decarboxylase: hemE (GYM62_13620).
(8) Coproporphyrinogen III => Protoporphyrinogen IX. Coproporphyrinogen III + Oxygen <=> Protoporphyrinogen IX + 2 CO2 + 2 H2O (R03220, EC 1.3.3.3). Catalysed by coproporphyrinogen III oxidase: hemF (GYM62_03550). Alternatively: Coproporphyrinogen III + 2 S-Adenosyl-L-methionine <=> Protoporphyrinogen IX + 2 CO2 + 2 L-Methionine + 2 5'-Deoxyadenosine (R06895, EC 1.3.98.3). Catalysed by oxygen-independent coproporphyrinogen III oxidase: hemN (GYM62_02740).
(9) Protoporphyrinogen IX => Protoporphyrin. Protoporphyrinogen IX + 3 Acceptor <=> Protoporphyrin + 3 Reduced acceptor (R12605, EC 1.3.99.-). Catalysed by protoporphyrinogen IX oxidase: GYM62_02460.
(10) Protoporphyrin => Heme. Protoporphyrin + Fe2+ <=> Heme + 2 H+ (R00310, EC 4.98.1.1). Catalysed by protoporphyrin/coproporphyrin ferrochelatase: hemH (GYM62_15365).

Reaction sequence 2 (genes listed for only part of it):
(1) L-Glutamyl-tRNA(Glu) => (S)-4-Amino-5-oxopentanoate. Reaction R04109 (GYM62_05485), as in step 2 of reaction sequence 1.
(2) (S)-4-Amino-5-oxopentanoate => 5-Aminolevulinate. Reaction R02272 (hemL), as in step 3 of reaction sequence 1.
(3) 5-Aminolevulinate => Porphobilinogen. Reaction R00036 (hemB), as in step 4 of reaction sequence 1.
(4) Porphobilinogen => Hydroxymethylbilane. Reaction R00084 (hemC), as in step 5 of reaction sequence 1.
(5) Hydroxymethylbilane => Uroporphyrinogen III. Reaction R03165 (GYM62_15835), as in step 6 of reaction sequence 1.
(6) Uroporphyrinogen III => Precorrin 2. 2 S-Adenosyl-L-methionine + Uroporphyrinogen III <=> 2 S-Adenosyl-L-homocysteine + Precorrin 2 (R03194, EC 2.1.1.107). Catalysed by uroporphyrin-III C-methyltransferase: cobA (GYM62_19570).
(7) Precorrin 2 => Sirohydrochlorin. Precorrin 2 + NAD+ <=> Sirohydrochlorin + NADH + H+ (R03947, EC 1.3.1.76). Catalysed by precorrin-2 dehydrogenase: GYM62_19575.
(8) Sirohydrochlorin => Siroheme. Reaction R02864. No gene is listed for this step.

Further reactions:
* Cob(II)yrinate a,c diamide => Adenosyl cobyrinate a,c diamide. 2 ATP + 2 Cob(II)yrinate a,c diamide + [Reduced NADPH---hemoprotein reductase] <=> 2 Triphosphate + 2 Adenosyl cobyrinate a,c diamide + [Oxidized NADPH---hemoprotein reductase] (R12184, EC 2.5.1.17). Catalysed by cob(I)alamin adenosyltransferase: GYM62_08405.
* Coproporphyrin III => Fe-coproporphyrin III. Fe-coproporphyrin III + 2 H+ <=> Coproporphyrin III + Fe2+ (R11329, EC 4.99.1.9). Catalysed by protoporphyrin/coproporphyrin ferrochelatase: hemH.
* Cob(I)yrinate a,c diamide => Adenosyl cobyrinate a,c diamide. Cob(I)yrinate a,c diamide + ATP <=> Adenosyl cobyrinate a,c diamide + Triphosphate (R05220, EC 2.5.1.17). Catalysed by cob(I)alamin adenosyltransferase: GYM62_08405.
* Uroporphyrinogen I => Coproporphyrinogen I. Uroporphyrinogen I <=> Coproporphyrinogen I + 4 CO2 (R04972, EC 4.1.1.37). Catalysed by uroporphyrinogen decarboxylase: hemE.
* Protoporphyrin => Magnesium protoporphyrin. ATP + Protoporphyrin + Magnesium cation + H2O <=> ADP + Orthophosphate + Magnesium protoporphyrin + 2 H+ (R03877, EC 6.6.1.1). Catalysed by magnesium chelatase subunit I: GYM62_16935.
* Heme => Heme O. Heme + H2O + trans,trans-Farnesyl diphosphate <=> Heme O + Diphosphate (R07411, EC 2.5.1.141). Catalysed by heme o synthase: cyoE (GYM62_02340).
* Cob(I)alamin => Cobamide coenzyme. ATP + Cob(I)alamin <=> Triphosphate + Cobamide coenzyme (R01492, EC 2.5.1.17). Catalysed by cob(I)alamin adenosyltransferase: GYM62_08405.
* Cobinamide => Adenosyl cobinamide. ATP + Cobinamide <=> Triphosphate + Adenosyl cobinamide (R07268, EC 2.5.1.17). Catalysed by cob(I)alamin adenosyltransferase: GYM62_08405.

Other genes on the map:
* GYM62_02335: heme

The pathway described above: Porphyrin metabolism - Algoriphagus sp. NBT04N3
KEGG pathway algo00860
Class: Metabolism > Metabolism of cofactors and vitamins

Porphyrins are a group of chemical compounds with the backbone ring structure consisting of four linked pyrrole units. Metal complexes of porphyrins, as well as those of corrinoids with the one-carbon shorter ring structure, play important biological roles. They include iron-containing heme, magnesium-containing chlorophyll, nickel-containing coenzyme F430 and cobalt-containing cobamide (such as vitamin B12 coenzyme) as shown in this map.

Modules complete in this genome:
* Heme biosynthesis, plants and bacteria, glutamate => heme (M00121)
